Porphyrin metabolism - Svornostia abyssi
KEGG pathway pbaj00860
Organism: Svornostia abyssi (Prokaryotes > Bacteria > Actinomycetota > Svornostia)
Derived from the reference map by orthology, which does not show that the pathway is active here.
Class: Metabolism > Metabolism of cofactors and vitamins

Cobalamin biosynthesis, aerobic, uroporphyrinogen III => precorrin 2 => cobyrinate a,c-diamide (module M00925, partly present)
Step 1: Uroporphyrinogen III => Precorrin 2. 2 S-Adenosyl-L-methionine + Uroporphyrinogen III <=> 2 S-Adenosyl-L-homocysteine + Precorrin 2 (R03194, EC 2.1.1.107). Catalysed by uroporphyrinogen III methyltransferase / synthase: cobA (LRS13_03110).
Step 2: Precorrin 2 => Precorrin 3A. S-Adenosyl-L-methionine + Precorrin 2 <=> S-Adenosyl-L-homocysteine + Precorrin 3A + H+ (R03948, EC 2.1.1.130). Catalysed by precorrin-2 C20-methyltransferase / precorrin-3B C17-methyltransferase: LRS13_22405.
Step 3: Precorrin 3A => Precorrin 3B. Precorrin 3A + Oxygen + NADH + H+ <=> Precorrin 3B + NAD+ + H2O (R05217, EC 1.14.13.83). Catalysed by precorrin-3B synthase: LRS13_22415.
Step 4: Precorrin 3B => Precorrin 4. S-Adenosyl-L-methionine + Precorrin 3B <=> S-Adenosyl-L-homocysteine + Precorrin 4 (R05180, EC 2.1.1.131). Catalysed by precorrin-2 C20-methyltransferase / precorrin-3B C17-methyltransferase: LRS13_22405.
Step 5: Precorrin 4 => Precorrin 5. S-Adenosyl-L-methionine + Precorrin 4 <=> S-Adenosyl-L-homocysteine + Precorrin 5 (R05181, EC 2.1.1.133). Catalysed by precorrin-4/cobalt-precorrin-4 C11-methyltransferase: cobM (LRS13_22385).
Step 6: Precorrin 5 => Precorrin 6X. Precorrin 6X + Acetate + S-Adenosyl-L-homocysteine <=> Precorrin 5 + S-Adenosyl-L-methionine + H2O (R05219, EC 2.1.1.152). Catalysed by precorrin-6A synthase: cobF (LRS13_22395).
Step 7: Precorrin 6X => Precorrin 6Y. Precorrin 6Y + NADP+ <=> Precorrin 6X + NADPH + H+ (R05150, EC 1.3.1.54). Catalysed by precorrin-6A/cobalt-precorrin-6A reductase: LRS13_22390.
Step 8: Precorrin 6Y => Precorrin 8X. 2 S-Adenosyl-L-methionine + Precorrin 6Y <=> 2 S-Adenosyl-L-homocysteine + Precorrin 8X + CO2 (R05149, EC 2.1.1.132). Catalysed by precorrin-6B C5,15-methyltransferase / cobalt-precorrin-6B C5,C15-methyltransferase: cbiE (LRS13_22380).
Step 9: Precorrin 8X <=> Hydrogenobyrinate (R05177, EC 5.4.99.61). Catalysed by precorrin-8X/cobalt-precorrin-8 methylmutase: LRS13_22410.
Step 10: Hydrogenobyrinate => Hydrogenobyrinate a,c diamide. Hydrogenobyrinate + 2 L-Glutamine + 2 ATP + 2 H2O <=> Hydrogenobyrinate a,c diamide + 2 Orthophosphate + 2 L-Glutamate + 2 ADP (R05224, EC 6.3.5.9). Catalysed by cobyrinic acid a,c-diamide synthase: LRS13_22370.
Step 11: Hydrogenobyrinate a,c diamide => Cob(II)yrinate a,c diamide. Reaction R05227. No gene is listed for this step.

Heme biosynthesis, plants and bacteria, glutamate => heme (module M00121, partly present)
Step 1: L-Glutamate => L-Glutamyl-tRNA(Glu). tRNA(Glu) + L-Glutamate + ATP <=> L-Glutamyl-tRNA(Glu) + Diphosphate + AMP (R05578, EC 6.1.1.17). Catalysed by glutamyl-tRNA synthetase: gluQRS (LRS13_18380).
Step 2: L-Glutamyl-tRNA(Glu) => (S)-4-Amino-5-oxopentanoate. L-Glutamyl-tRNA(Glu) + NADPH + H+ <=> (S)-4-Amino-5-oxopentanoate + tRNA(Glu) + NADP+ (R04109, EC 1.2.1.70). Catalysed by glutamyl-tRNA reductase: hemA (LRS13_03100).
Step 3: (S)-4-Amino-5-oxopentanoate => 5-Aminolevulinate. 5-Aminolevulinate <=> (S)-4-Amino-5-oxopentanoate (R02272, EC 5.4.3.8). Catalysed by glutamate-1-semialdehyde 2,1-aminomutase: hemL (LRS13_03745), LRS13_12380, LRS13_19315, LRS13_19365.
Step 4: 5-Aminolevulinate => Porphobilinogen. 2 5-Aminolevulinate <=> Porphobilinogen + 2 H2O (R00036, EC 4.2.1.24). Catalysed by porphobilinogen synthase: hemB (LRS13_03755).
Step 5: Porphobilinogen => Hydroxymethylbilane. 4 Porphobilinogen + H2O <=> Hydroxymethylbilane + 4 Ammonia (R00084, EC 2.5.1.61). Catalysed by hydroxymethylbilane synthase: hemC (LRS13_03105).
Step 6: Hydroxymethylbilane => Uroporphyrinogen III. Hydroxymethylbilane <=> Uroporphyrinogen III + H2O (R03165, EC 4.2.1.75). Catalysed by uroporphyrinogen III methyltransferase / synthase: cobA.
Step 7: Uroporphyrinogen III => Coproporphyrinogen III. Reaction R03197. No gene is listed for this step.
Step 8: Coproporphyrinogen III => Protoporphyrinogen IX. Reaction R03220 or R06895. No gene is listed for this step.
Step 9: Protoporphyrinogen IX => Protoporphyrin. Protoporphyrinogen IX + 3 Quinone <=> Protoporphyrin + 3 Hydroquinone (R09489, EC 1.3.5.3). Catalysed by menaquinone-dependent protoporphyrinogen oxidase: LRS13_17410.
Step 10: Protoporphyrin => Heme. Reaction R00310. No gene is listed for this step.

Cobalamin biosynthesis, cobyrinate a,c-diamide => cobalamin (module M00122, partly present)
Step 1: Cob(II)yrinate a,c diamide => Adenosyl cobyrinate a,c diamide. 2 ATP + 2 Cob(II)yrinate a,c diamide + [Reduced NADPH---hemoprotein reductase] <=> 2 Triphosphate + 2 Adenosyl cobyrinate a,c diamide + [Oxidized NADPH---hemoprotein reductase] (R12184, EC 2.5.1.17). Catalysed by cob(I)alamin adenosyltransferase: LRS13_14865; cob(I)alamin adenosyltransferase: cobO (LRS13_22360).
Step 2: Adenosyl cobyrinate a,c diamide => Adenosyl cobyrinate hexaamide. Adenosyl cobyrinate a,c diamide + 4 L-Glutamine + 4 ATP + 4 H2O <=> Adenosyl cobyrinate hexaamide + 4 L-Glutamate + 4 Orthophosphate + 4 ADP (R05225, EC 6.3.5.10). Catalysed by adenosylcobyric acid synthase: LRS13_22345.
Step 3: Adenosyl cobyrinate hexaamide => Adenosyl cobinamide. ATP + Adenosyl cobyrinate hexaamide + (R)-1-Aminopropan-2-ol <=> ADP + Orthophosphate + Adenosyl cobinamide (R07302, EC 6.3.1.10). Catalysed by adenosylcobinamide-phosphate synthase: LRS13_22340.
Step 4: Adenosyl cobinamide => Adenosyl cobinamide phosphate. Reaction R05221 or R06558. No gene is listed for this step.
* Alternative to steps 3-4: Adenosyl cobyrinate hexaamide => Adenosyl cobinamide phosphate. Adenosyl cobyrinate hexaamide + D-1-Aminopropan-2-ol O-phosphate + ATP <=> Adenosyl cobinamide phosphate + ADP + Orthophosphate (R06529, EC 6.3.1.10). Catalysed by adenosylcobinamide-phosphate synthase: LRS13_22340.
Step 5: Adenosyl cobinamide phosphate => Adenosine-GDP-cobinamide. Reaction R05222. No gene is listed for this step.
Step 6: New starting compound: Dimethylbenzimidazole => N1-(5-Phospho-alpha-D-ribosyl)-5,6-dimethylbenzimidazole. Nicotinate D-ribonucleotide + Dimethylbenzimidazole <=> Nicotinate + N1-(5-Phospho-alpha-D-ribosyl)-5,6-dimethylbenzimidazole + H+ (R04148, EC 2.4.2.21). Catalysed by nicotinate-nucleotide--dimethylbenzimidazole phosphoribosyltransferase: cobT (LRS13_14860), bluB (LRS13_22320).
Step 7: N1-(5-Phospho-alpha-D-ribosyl)-5,6-dimethylbenzimidazole => alpha-Ribazole. Reaction R04594. No gene is listed for this step.
Step 8: Adenosine-GDP-cobinamide + alpha-Ribazole => Cobamide coenzyme. Reaction R05223. No gene is listed for this step.

Further reactions
* Precorrin 2 => Sirohydrochlorin. Precorrin 2 + NAD+ <=> Sirohydrochlorin + NADH + H+ (R03947, EC 1.3.1.76). Catalysed by precorrin-2 dehydrogenase: LRS13_02875.
* Cobalt-sirohydrochlorin => Cobalt-factor III. Cobalt-sirohydrochlorin + S-Adenosyl-L-methionine <=> Cobalt-factor III + S-Adenosyl-L-homocysteine (R05808, EC 2.1.1.151). Catalysed by precorrin-2 C20-methyltransferase / precorrin-3B C17-methyltransferase: LRS13_22405.
* Cobalt-precorrin 4 => Cobalt-precorrin 5A. Cobalt-precorrin 4 + S-Adenosyl-L-methionine <=> Cobalt-precorrin 5A + S-Adenosyl-L-homocysteine (R05810, EC 2.1.1.271). Catalysed by precorrin-4/cobalt-precorrin-4 C11-methyltransferase: cobM.
* Cobalt-precorrin 6 => Cobalt-dihydro-precorrin 6. Cobalt-precorrin 6 + NADH + H+ <=> Cobalt-dihydro-precorrin 6 + NAD+ (R05812, EC 1.3.1.106). Catalysed by precorrin-6A/cobalt-precorrin-6A reductase: LRS13_22390.
* Cobalt-dihydro-precorrin 6 => Cobalt-precorrin 7. Cobalt-dihydro-precorrin 6 + S-Adenosyl-L-methionine <=> Cobalt-precorrin 7 + S-Adenosyl-L-homocysteine + CO2 (R07774, EC 2.1.1.196). Catalysed by precorrin-6B C5,15-methyltransferase / cobalt-precorrin-6B C5,C15-methyltransferase: cbiE.
* Cobalt-precorrin 7 => Cobalt-precorrin 8. Cobalt-precorrin 7 + S-Adenosyl-L-methionine <=> Cobalt-precorrin 8 + S-Adenosyl-L-homocysteine (R07775, EC 2.1.1.289). Catalysed by precorrin-6B C5,15-methyltransferase / cobalt-precorrin-6B C5,C15-methyltransferase: cbiE.
* Cobalt-precorrin 8 <=> Cobyrinate (R05814, EC 5.4.99.60). Catalysed by precorrin-8X/cobalt-precorrin-8 methylmutase: LRS13_22410.
* Cobyrinate => Cob(II)yrinate a,c diamide. Cobyrinate + 2 L-Glutamine + 2 ATP + 2 H2O <=> Cob(II)yrinate a,c diamide + 2 L-Glutamate + 2 ADP + 2 Orthophosphate (R05815, EC 6.3.5.11). Catalysed by cobyrinic acid a,c-diamide synthase: LRS13_22370.
* Siroheme => 12,18-Didecarboxysiroheme. Siroheme <=> 12,18-Didecarboxysiroheme + 2 CO2 (R12000, EC 4.1.1.111). Catalysed by siroheme decarboxylase: LRS13_03750, LRS13_13625.
* Cob(I)yrinate a,c diamide => Adenosyl cobyrinate a,c diamide. Cob(I)yrinate a,c diamide + ATP <=> Adenosyl cobyrinate a,c diamide + Triphosphate (R05220, EC 2.5.1.17). Catalysed by cob(I)alamin adenosyltransferase: LRS13_14865; cob(I)alamin adenosyltransferase: cobO.
* Protoporphyrin => Magnesium protoporphyrin. ATP + Protoporphyrin + Magnesium cation + H2O <=> ADP + Orthophosphate + Magnesium protoporphyrin + 2 H+ (R03877, EC 6.6.1.1). Catalysed by magnesium chelatase subunit D: LRS13_22355.
* Fe2+ => Fe3+. Oxygen + 4 Fe2+ + 4 H+ <=> 4 Fe3+ + 2 H2O (R00078, EC 1.16.3.1). Catalysed by bacterioferritin: LRS13_01475; bacterioferritin B: LRS13_01080.
* Bilirubin beta-diglucuronide => D-Urobilinogen. Bilirubin beta-diglucuronide + 2 H2O + 3 Reduced acceptor <=> D-Urobilinogen + 2 D-Glucuronate + 3 Acceptor (R04979, EC 3.2.1.31). Catalysed by beta-glucuronidase: LRS13_02710, LRS13_10105.
* Heme O => Heme A. Heme O + H2O + 2 Acceptor <=> Heme A + 2 Reduced acceptor (R07412, EC 1.17.99.9). Catalysed by heme a synthase: LRS13_00715.
* Heme => Biliverdin-IX-delta + Fe2+. Heme + 3 Reduced acceptor + 3 Oxygen <=> Biliverdin-IX-delta + CO + Fe2+ + 3 Acceptor + 3 H2O (R11816, EC 1.14.99.58). Catalysed by heme oxygenase (biliverdin-IX-beta and delta-forming): LRS13_01425.
* Heme => Biliverdin-IX-beta + Fe2+. Heme + 3 Reduced acceptor + 3 Oxygen <=> Biliverdin-IX-beta + CO + Fe2+ + 3 Acceptor + 3 H2O (R11817, EC 1.14.99.58). Catalysed by heme oxygenase (biliverdin-IX-beta and delta-forming): LRS13_01425.
* Cob(I)alamin => Cobamide coenzyme. ATP + Cob(I)alamin <=> Triphosphate + Cobamide coenzyme (R01492, EC 2.5.1.17). Catalysed by cob(I)alamin adenosyltransferase: LRS13_14865; cob(I)alamin adenosyltransferase: cobO.
* Cobinamide => Adenosyl cobinamide. ATP + Cobinamide <=> Triphosphate + Adenosyl cobinamide (R07268, EC 2.5.1.17). Catalysed by cob(I)alamin adenosyltransferase: LRS13_14865; cob(I)alamin adenosyltransferase: cobO.

Other genes on the map
* [EC:6.6.1.1]
